Pathway: Cornified envelope formation - Terrabacter sp. C0L_2
KEGG pathway ted04382
Organism: Terrabacter sp. C0L_2 (Prokaryotes > Bacteria > Actinomycetota > Terrabacter)
Projected from a reference pathway through KEGG orthologs, so not all of it need apply to this organism.
Class: Organismal Systems > Development and regeneration

Genes:
U5C87_04085: C1 family peptidase [K01372; EC 3.4.22.40]
hutH (U5C87_01620): histidine ammonia-lyase [K01745; EC 4.3.1.3]
